Pathway: HIF-1 signaling pathway - Propithecus coquereli (Coquerel's sifaka)
KEGG pathway pcoq04066
Organism: Propithecus coquereli (Coquerel's sifaka) (Eukaryotes > Animals > Mammals > Primates)
The steps and any description are KEGG's general ones. This genome's genes are matched to them by orthology.
Class: Environmental Information Processing > Signal transduction

Hypoxia-inducible factor 1 (HIF-1) is a transcription factor that functions as a master regulator of oxygen homeostasis. It consists of two subunits: an inducibly-expressed HIF-1alpha subunit and a constitutively-expressed HIF-1beta subunit. Under normoxia, HIF-1 alpha undergoes hydroxylation at specific prolyl residues which leads to an immediate ubiquitination and subsequent proteasomal degradation of the subunit. In contrast, under hypoxia, HIF-1 alpha subunit becomes stable and interacts with coactivators such as p300/CBP to modulate its transcriptional activity. Eventually, HIF-1 acts as a master regulator of numerous hypoxia-inducible genes under hypoxic conditions. The target genes of HIF-1 encode proteins that increase O2 delivery and mediate adaptive responses to O2 deprivation. Despite its name, HIF-1 is induced not only in response to reduced oxygen availability but also by other stimulants, such as nitric oxide, or various growth factors.

Interactions and regulation (reference wiring, genes placed by orthology):
  IL6 activates IL6R.
  IL6R indirectly activates STAT3.
  STAT3 induces expression of HIF1A.
  IFNG activates IFNGR1/IFNGR2.
  IFNGR1/IFNGR2 indirectly activates RELA/NFKB1.
  RELA/NFKB1 induces expression of HIF1A.
  INS/EGF/IGF1 activates INSR group (INSR, EGFR, IGF1R, ERBB2).
  INSR group indirectly activates MAP2K1/MAP2K2 and PIK3CA group (PIK3CA, PIK3CD, PIK3CB, PIK3R3, PIK3R2, PIK3R1).
  MAP2K1/MAP2K2 activates MAPK1/MAPK3.
  MAPK1/MAPK3 activates MKNK2/MKNK1.
  MAPK1/MAPK3 inhibits EIF4EBP1.
  MKNK2/MKNK1 activates EIF4E/EIF4E2/EIF4E1B.
  EIF4EBP1 inhibits EIF4E/EIF4E2/EIF4E1B.
  PIK3CA group activates AKT3/AKT1/AKT2.
  AKT3/AKT1/AKT2 indirectly activates MTOR.
  MTOR activates RPS6KB1/RPS6KB2.
  MTOR inhibits EIF4EBP1.
  RPS6KB1/RPS6KB2 activates 105805907 [RP-S6e]/105827009 [RP-S6e].
  Lipopolysaccharide activates TLR4.
  TLR4 indirectly activates RELA/NFKB1.
  The complex of VHL + RBX1 + ELOB/105812349 [ELOB] + ELOC inhibits HIF1A by ubiquitination.
  Nitric oxide inhibits EGLN3/EGLN2/EGLN1.
  EGLN3/EGLN2/EGLN1 activates HIF1A.
  Oxygen activates EGLN3/EGLN2/EGLN1.
  Fe2+ activates EGLN3/EGLN2/EGLN1.
  The complex of ARNT + EP300/CREBBP + HIF1A induces expression of TIMP1, LTBR, EPO, TF/105826128 [TF], TFRC, VEGFA, FLT1, EGF, SERPINE1, ANGPT1/ANGPT2/ANGPT4, TEK, EDN1, NOS2, NOS3, HMOX1, NPPA, SLC2A1, PDK1, HK1 group (HK1, HKDC1, HK3, HK2), PFKM/PFKL/PFKP, GAPDH/105816402 [GAPDH]/105826747 [GAPDH], ALDOB/ALDOC/ALDOA, PGK1/PGK2, PFKFB3, LDHB group (LDHB, LDHA, LDHAL6A, 105806791 [LDH], 105812373 [LDH], 105817330 [LDH], 105819985 [LDH], 105825556 [LDH], 105826436 [LDH]), BCL2, CDKN1A/CDKN1B and ENO2/ENO3/ENO1.
  Ascorbate activates EGLN3/EGLN2/EGLN1.
  2-Oxoglutarate activates EGLN3/EGLN2/EGLN1.
  CYBB activates Superoxide.
  Superoxide activates PLCG1/PLCG2.
  PLCG1/PLCG2 activates Diacylglycerol and D-myo-Inositol 1,4,5-trisphosphate.
  Diacylglycerol activates PRKCA/PRKCB/PRKCG.
  PRKCA/PRKCB/PRKCG activates MTOR.
  PRKCA/PRKCB/PRKCG inhibits EGLN3/EGLN2/EGLN1.
  Calcium cation activates CAMK2B group (CAMK2B, CAMK2D, CAMK2A, CAMK2G).
  CAMK2B group activates EP300/CREBBP.
  PDK1 inhibits PDHA2/PDHA1/PDHB by phosphorylation.

Genes:
  ENO2 (105805039): gamma-enolase [K01689; EC 4.2.1.11]
  GAPDH (105805067): LOW QUALITY PROTEIN: glyceraldehyde-3-phosphate dehydrogenase [K00134; EC 1.2.1.12]
  LTBR (105805078): tumor necrosis factor receptor superfamily member 3 [K03159]
  RBX1 (105805282): E3 ubiquitin-protein ligase RBX1 [K03868; EC 2.3.2.32]
  EP300 (105805288): histone acetyltransferase p300 [K04498; EC 2.3.1.48]
  ALDOB (105805401): fructose-bisphosphate aldolase B [K01623; EC 4.1.2.13]
  PFKM (105805544): ATP-dependent 6-phosphofructokinase, muscle type [K00850; EC 2.7.1.11]
  105805907: small subunit ribosomal protein S6e [K02991]
  EPO (105805971): erythropoietin isoform X1 [K05437]
  PIK3CA (105806240): LOW QUALITY PROTEIN: phosphatidylinositol 4,5-bisphosphate 3-kinase catalytic subunit alpha isoform [K00922; EC 2.7.1.153]
  105806791: L-lactate dehydrogenase B chain-like isoform X1 [K00016; EC 1.1.1.27]
  VEGFA (105807498): vascular endothelial growth factor A [K05448]
  LDHB (105807558): L-lactate dehydrogenase B chain [K00016; EC 1.1.1.27]
  EIF4E (105807639): eukaryotic translation initiation factor 4E [K03259]
  TFRC (105807808): transferrin receptor protein 1 isoform X1 [K06503]
  IFNG (105808396): interferon gamma [K04687]
  CYBB (105808432): NADPH oxidase 2 [K21421; EC 1.-.-.-]
  FLT1 (105808489): vascular endothelial growth factor receptor 1 [K05096; EC 2.7.10.1]
  CUL2 (105808528): cullin-2 [K03870]
  PRKCG (105809569): protein kinase C gamma type [K19663; EC 2.7.11.13]
  IGF1R (105809892): insulin-like growth factor 1 receptor [K05087; EC 2.7.10.1]
  MAPK1 (105810199): mitogen-activated protein kinase 1 [K04371; EC 2.7.11.24]
  AKT3 (105810397): RAC-gamma serine/threonine-protein kinase isoform X1 [K04456; EC 2.7.11.1]
  HMOX1 (105810686): heme oxygenase 1 [K00510; EC 1.14.14.18]
  MAP2K1 (105810783): dual specificity mitogen-activated protein kinase kinase 1 [K04368; EC 2.7.12.2]
  PRKCB (105810946): protein kinase C beta type isoform X1 [K19662; EC 2.7.11.13]
  BCL2 (105811149): apoptosis regulator Bcl-2 [K02161]
  ANGPT1 (105811166): angiopoietin-1 [K05465]
  MKNK2 (105811272): MAP kinase-interacting serine/threonine-protein kinase 2 isoform X1 [K04372; EC 2.7.11.1]
  ANGPT2 (105811628): angiopoietin-2 isoform X1 [K05466]
  INSR (105811840): insulin receptor [K04527; EC 2.7.10.1]
  MAP2K2 (105811965): dual specificity mitogen-activated protein kinase kinase 2 [K04369; EC 2.7.12.2]
  TEK (105812103): angiopoietin-1 receptor [K05121; EC 2.7.10.1]
  CDKN1A (105812249): cyclin-dependent kinase inhibitor 1 [K06625]
  SLC2A1 (105812310): solute carrier family 2, facilitated glucose transporter member 1 [K07299]
  105812349: elongin-B [K03873]
  105812373: L-lactate dehydrogenase A-like 6B [K00016; EC 1.1.1.27]
  CAMK2B (105812493): calcium/calmodulin-dependent protein kinase type II subunit beta isoform X1 [K04515; EC 2.7.11.17]
  VHL (105812545): von Hippel-Lindau disease tumor suppressor isoform X1 [K03871]
  AKT1 (105812606): RAC-alpha serine/threonine-protein kinase [K04456; EC 2.7.11.1]
  PDHA2 (105812678): pyruvate dehydrogenase E1 component subunit alpha, testis-specific form, mitochondrial isoform X1 [K00161; EC 1.2.4.1]
  ELOB (105813078): transcription elongation factor B polypeptide 2 [K03873]
  CREBBP (105813122): CREB-binding protein isoform X1 [K04498; EC 2.3.1.48]
  EGLN3 (105813248): egl nine homolog 3 [K09592; EC 1.14.11.29]
  PLCG2 (105813491): 1-phosphatidylinositol 4,5-bisphosphate phosphodiesterase gamma-2 [K05859; EC 3.1.4.11]
  NOS2 (105813504): nitric oxide synthase, inducible [K13241; EC 1.14.13.39]
  ALDOC (105813529): fructose-bisphosphate aldolase C [K01623; EC 4.1.2.13]
  RPS6KB1 (105813657): ribosomal protein S6 kinase beta-1 [K04688; EC 2.7.11.1]
  EGFR (105813943): epidermal growth factor receptor isoform X1 [K04361; EC 2.7.10.1]
  PIK3R3 (105814042): phosphatidylinositol 3-kinase regulatory subunit gamma [K02649]
  MKNK1 (105814128): MAP kinase-interacting serine/threonine-protein kinase 1 isoform X1 [K04372; EC 2.7.11.1]
  IGF1 (105815122): insulin-like growth factor I [K05459]
  PDK1 (105815607): pyruvate dehydrogenase (acetyl-transferring) kinase isozyme 1, mitochondrial isoform X1 [K12077; EC 2.7.11.2]
  EIF4EBP1 (105815840): eukaryotic translation initiation factor 4E-binding protein 1 [K07205]
  PDHA1 (105816316): pyruvate dehydrogenase E1 component subunit alpha, somatic form, mitochondrial [K00161; EC 1.2.4.1]
  105816402: LOW QUALITY PROTEIN: glyceraldehyde-3-phosphate dehydrogenase [K00134; EC 1.2.1.12]
  INS (105816531): insulin [K04526]
  PLCG1 (105816581): 1-phosphatidylinositol 4,5-bisphosphate phosphodiesterase gamma-1 isoform X1 [K01116; EC 3.1.4.11]
  TIMP1 (105816816): metalloproteinase inhibitor 1 [K16451]
  105817330: L-lactate dehydrogenase B chain-like isoform X1 [K00016; EC 1.1.1.27]
  EDN1 (105817473): endothelin-1 [K16366]
  EPAS1 (105817984): endothelial PAS domain-containing protein 1 [K09095]
  PIK3R2 (105818191): phosphatidylinositol 3-kinase regulatory subunit beta [K02649]
  LDHA (105818307): L-lactate dehydrogenase A chain isoform X1 [K00016; EC 1.1.1.27]
  LDHAL6A (105818312): LOW QUALITY PROTEIN: L-lactate dehydrogenase A-like 6A [K00016; EC 1.1.1.27]
  CAMK2D (105818927): calcium/calmodulin-dependent protein kinase type II subunit delta [K04515; EC 2.7.11.17]
  EGF (105818935): pro-epidermal growth factor [K04357]
  NFKB1 (105819191): nuclear factor NF-kappa-B p105 subunit isoform X1 [K02580]
  CDKN1B (105819524): cyclin-dependent kinase inhibitor 1B [K06624]
  HIF1A (105819837): hypoxia-inducible factor 1-alpha isoform X1 [K08268]
  105819985: L-lactate dehydrogenase B chain-like [K00016; EC 1.1.1.27]
  STAT3 (105820249): signal transducer and activator of transcription 3 isoform X1 [K04692]
  PRKCA (105820421): protein kinase C alpha type [K02677; EC 2.7.11.13]
  EGLN2 (105820545): egl nine homolog 2 [K09592; EC 1.14.11.29]
  AKT2 (105820591): RAC-beta serine/threonine-protein kinase [K04456; EC 2.7.11.1]
  IFNGR2 (105820775): interferon gamma receptor 2 [K05133]
  CAMK2A (105821522): calcium/calmodulin-dependent protein kinase type II subunit alpha [K04515; EC 2.7.11.17]
  HK1 (105821686): hexokinase-1 [K00844; EC 2.7.1.1]
  HKDC1 (105821696): putative hexokinase HKDC1 [K00844; EC 2.7.1.1]
  ARNT (105821763): aryl hydrocarbon receptor nuclear translocator [K09097]
  IL6R (105821988): interleukin-6 receptor subunit alpha isoform X1 [K05055]
  EIF4E2 (105822359): eukaryotic translation initiation factor 4E type 2 isoform X1 [K03259]
  IL6 (105822445): interleukin-6 [K05405]
  EIF4E1B (105822497): eukaryotic translation initiation factor 4E type 1B [K03259]
  ENO3 (105822859): beta-enolase isoform X1 [K01689; EC 4.2.1.11]
  MAPK3 (105823104): mitogen-activated protein kinase 3 [K04371; EC 2.7.11.24]
  ALDOA (105823109): fructose-bisphosphate aldolase A isoform X1 [K01623; EC 4.1.2.13]
  EGLN1 (105823205): egl nine homolog 1 [K09592; EC 1.14.11.29]
  HK3 (105823514): hexokinase-3 isoform X1 [K00844; EC 2.7.1.1]
  PFKL (105824150): ATP-dependent 6-phosphofructokinase, liver type [K00850; EC 2.7.1.11]
  ERBB2 (105824348): receptor tyrosine-protein kinase erbB-2 [K05083; EC 2.7.10.1]
  NOS3 (105824632): nitric oxide synthase, endothelial [K13242; EC 1.14.13.39]
  MTOR (105824883): serine/threonine-protein kinase mTOR [K07203; EC 2.7.11.1]
  ENO1 (105824900): alpha-enolase [K01689; EC 4.2.1.11]
  NPPA (105824913): natriuretic peptides A [K12334]
  PIK3CD (105824997): phosphatidylinositol 4,5-bisphosphate 3-kinase catalytic subunit delta isoform [K00922; EC 2.7.1.153]
  ELOC (105825417): transcription elongation factor B polypeptide 1 [K03872]
  CAMK2G (105825452): calcium/calmodulin-dependent protein kinase type II subunit gamma [K04515; EC 2.7.11.17]
  105825556: L-lactate dehydrogenase B chain-like [K00016; EC 1.1.1.27]
  SERPINE1 (105826028): plasminogen activator inhibitor 1 [K03982]
  105826128: serotransferrin-like [K14736]
  TF (105826136): serotransferrin [K14736]
  PGK1 (105826188): phosphoglycerate kinase 1 [K00927; EC 2.7.2.3]
  105826436: L-lactate dehydrogenase B chain isoform X1 [K00016; EC 1.1.1.27]
  TLR4 (105826455): toll-like receptor 4 [K10160]
  PIK3CB (105826540): phosphatidylinositol 4,5-bisphosphate 3-kinase catalytic subunit beta isoform [K00922; EC 2.7.1.153]
  PIK3R1 (105826612): phosphatidylinositol 3-kinase regulatory subunit alpha isoform X1 [K02649]
  PGK2 (105826671): phosphoglycerate kinase 2 [K00927; EC 2.7.2.3]
  105826747: LOW QUALITY PROTEIN: glyceraldehyde-3-phosphate dehydrogenase-like [K00134; EC 1.2.1.12]
  PDHB (105826852): pyruvate dehydrogenase E1 component subunit beta, mitochondrial [K00162; EC 1.2.4.1]
  HK2 (105826871): hexokinase-2 [K00844; EC 2.7.1.1]
  PFKP (105826920): ATP-dependent 6-phosphofructokinase, platelet type [K00850; EC 2.7.1.11]
  PFKFB3 (105826924): 6-phosphofructo-2-kinase/fructose-2, 6-bisphosphatase 3 isoform X1 [K01103; EC 2.7.1.105, 3.1.3.46]
  105827009: small subunit ribosomal protein S6e [K02991]
  IFNGR1 (105827142): interferon gamma receptor 1 [K05132]
  RPS6KB2 (105827360): ribosomal protein S6 kinase beta-2 [K04688; EC 2.7.11.1]
  RELA (105827383): transcription factor p65 isoform X1 [K04735]
  ANGPT4 (105827576): angiopoietin-4 [K05467]

Compounds on the reference map, across all species:
ATP; Oxygen; Pyruvate; Acetyl-CoA; 2-Oxoglutarate; D-Glucose; Ascorbate; Calcium cation; Diacylglycerol; (S)-Lactate; Lipopolysaccharide; Nitric oxide; Superoxide; D-myo-Inositol 1,4,5-trisphosphate; Fe2+

Related pathways:
  Citrate cycle (TCA cycle); MAPK signaling pathway; Calcium signaling pathway; Ubiquitin mediated proteolysis; mTOR signaling pathway; PI3K-Akt signaling pathway; VEGF signaling pathway
